# Ncoa3
Organism: Rattus norvegicus (translated from human by orthology)
Identifier: F1M8E5

Regulation collected from pathway and interaction resources:
Crebbp acts on Ncoa3 [BioGRID, Cui2007, HINT, HPRD, InnateDB, Lit-BM-17, SPIKE, Wang, dbPTM; PMID 21632823, 8616895, 11076796, 26267537, 30397651, 9192892, 9346901, 11823864, 9267036, 9445475, 16227615, 11971985, 15383283, 17043108, 21914189, 16713569]
Chuk activates Ncoa3 [BioGRID, HINT, HPRD, HPRD-phos, InnateDB, PhosphoPoint, PhosphoSite, SIGNOR, SPIKE, iPTMnet, phosphoELM; PMID 15808510, 11971985, 15383283, 15302935, 16135815, 16964243, 18669648, 19413330, 19651622, 20068231, 22505454, 17145710]
A6IW61 activates Ncoa3 [HPRD, HPRD-phos, InnateDB, PhosphoPoint, PhosphoSite, SIGNOR, SPIKE, iPTMnet, phosphoELM; PMID 15302935, 15383283, 16135815, 16964243, 18669648, 19413330, 19651622, 20068231, 11971985, 15808510, 17145710]
Ep300 acts on Ncoa3 [BioGRID, Cui2007, HINT, HPRD, Lit-BM-17, NetPath, Wang, iPTMnet; PMID 10866661, 15145939, 10490106, 11823864, 16227615, 25728767, 9267036, 10655477, 16923966, 23065768]
A6JJR8 activates Ncoa3 [HINT, HPRD, HPRD-phos, NCI-PID, PhosphoPoint, PhosphoSite, SIGNOR, SPIKE, Wang, iPTMnet, phosphoELM; PMID 15383283, 16456540, 16135815, 16964243, 18669648, 19413330, 20068231, 15302935, 22147914]
A0A0G2K3W8 inhibits Ncoa3 [HINT, IntAct, Lit-BM-17, SIGNOR; PMID 21577200, 28805822, 29996942, 35512704, 23559371, 24239470, 25278611]
Gsk3a (Glycogen synthase kinase-3 alpha) inhibits Ncoa3 [PhosphoSite, REACH, SIGNOR; PMID 15383283, 16760465, 17574025, 18922467, 26833126]
Mapk6 (Mitogen-activated protein kinase 6) activates Ncoa3 [HPRD, PhosphoSite, REACH, RLIMS-P, Reactome, SIGNOR, Sparser, iPTMnet, phosphoELM; PMID 22505454, 22800433, 31930160, 32516969]
Pfkfb4 (6-phosphofructo-2-kinase/fructose-2,6-bisphosphatase 4) activates Ncoa3 [REACH, RLIMS-P, SIGNOR, Sparser, iPTMnet; PMID 29615789, 29930302, 32582032, 35056904]
Gsk3b acts on Ncoa3 [NetworKIN, PhosphoPoint, REACH, Sparser; PMID 17570479, 17574025, 25024406]
Mapk1 acts on Ncoa3 [HINT, HPRD, PhosphoPoint; PMID 15383283, 16456540, 10866661]
Psme3 inhibits Ncoa3 [HPRD, IntAct, SPIKE; PMID 16439211, 18805416, 17145710]
Abl1 activates Ncoa3 [PhosphoSite, REACH, SIGNOR, SPIKE, iPTMnet; PMID 18765637, 20841568]
Cdk1 (Cyclin-dependent kinase 1) inhibits Ncoa3 [ELM, HPRD, NetworKIN, PhosphoSite, REACH, SIGNOR, Sparser, iPTMnet, phosphoELM; PMID 22163316, 17570479]
Nlk (Serine/threonine-protein kinase NLK) acts on Ncoa3 [PhosphoSite; PMID 15808510, 22505454]
Nlkl1 acts on Ncoa3 [PhosphoSite; PMID 15808510, 22505454]
Prkaca activates Ncoa3 [HPRD, PhosphoSite, SIGNOR, iPTMnet, phosphoELM; PMID 15383283, 22505454]
Atr acts on Ncoa3 [SPIKE; PMID 17478428]
Csnk1d (Casein kinase I isoform delta) activates Ncoa3 [ELM, PhosphoSite, SIGNOR, iPTMnet; PMID 19339517]
Csnk1e acts on Ncoa3 [PhosphoSite, REACH, iPTMnet; PMID 21577200]
Dyrk3 (Dual specificity tyrosine-phosphorylation-regulated kinase 3) inhibits Ncoa3 [PhosphoSite, SIGNOR, Sparser; PMID 31066068]
Fbxw7 inhibits Ncoa3 [SPIKE; PMID 18541364]
Mapk8 acts on Ncoa3 [HPRD, NetworKIN, PhosphoSite, iPTMnet, phosphoELM; PMID 17570479]
Myc (Myc proto-oncogene protein) inhibits Ncoa3 [SPIKE; PMID 17093053]
Prkcz (Protein kinase C zeta type) acts on Ncoa3 [PhosphoSite, iPTMnet; PMID 18313384]
Uhmk1 (Serine/threonine-protein kinase Kist) acts on Ncoa3 [PhosphoSite; PMID 31975428]
Signalling regulators without a cited paper, each activates Ncoa3: Akt1 [Wang]
Signalling regulators without a cited paper, each acts on Ncoa3: Erbb2 [PhosphoPoint]
Esr1 induces transcription of Ncoa3 [ExTRI, PAZAR, ReMap, RegNetwork, TRED, DoRothEA confidence A; PMID 15289619, 19423651]
Foxp3 regulates transcription of Ncoa3 [HTRIdb; PMID 20554955]
Gata3 induces transcription of Ncoa3 [IntAct, PAZAR, DoRothEA confidence A; PMID 26028330]
Mta3 induces transcription of Ncoa3 [IntAct; PMID 26028330]
Binding partners, no direction known: A0A023IKC9 [HPRD, Lit-BM-17, SPIKE; PMID 16957778]; A0A0G2K9I8 [HPRD, SPIKE; PMID 11050077, 16713569]; A0A8I6A7Z0 [HPRD, Wang; PMID 12665583]; A0A8I6APA0 [Lit-BM-17, SPIKE; PMID 17476305, 18267973]; A6HBN7 [HINT, Lit-BM-17; PMID 11076796, 15449938]; A6KC47 [HINT, Lit-BM-17; PMID 10224118, 10681591, 12893883, 15888456, 20733005]; A6KCU0 [HPRD, Wang; PMID 12665583, 15604093, 16456540]; Carm1 [Cui2007, HINT, IntAct, SPIKE, Wang; PMID 16923966, 16938873, 17043108, 18511550, 26267537, 15383283]; D3ZGG0 [BioGRID, HINT, HPRD, Lit-BM-17; PMID 20956942, 9346901, 15604093]; Esr1 [BioGRID, HINT, HPRD, IntAct, LMPID, Lit-BM-17, SPIKE; PMID 15145444, 17646391, 18484708, 20181721, 10490106, 11050174, 11353774, 11389589, 12554772, 12630920, 12714702, 14766010, 18645020, 19491275, 25728767, 9192892, 9346901, 9765300, 20086010, 15383283, 16331275, 16923966, 17158759, 20392877, 21182203, 26153859, 26166704, 26487511, 16713569]; Esr2 [HINT, HPRD, Lit-BM-17; PMID 10681591, 11389589, 11500849, 12554772, 9765300, 17158759, 21182203]; Esrra [BioGRID, HINT, HPRD, Lit-BM-17; PMID 10598588, 19462000, 15604093]; F7EW79 [HPRD, InnateDB, Lit-BM-17; PMID 16227615]; Ikbkg [HPRD, InnateDB, SPIKE; PMID 11971985, 17145710]; Kat2b [HINT, HPRD, Wang; PMID 9346901, 9445475, 9267036]; Mms19 [HPRD, Lit-BM-17; PMID 11279242]; Ncoa3 [HPRD, NetPath; PMID 10598588, 9812974, 15145939]; Nr4a1 [HPRD, SPIKE; PMID 12082103, 16713569]; Pgr [BioGRID, HINT, HPRD; PMID 19357364, 10757795, 15937332]; Prmt1 [HPRD, SPIKE; PMID 11050077, 16713569]; Rara [HINT, HPRD, Lit-BM-17, SPIKE, Wang; PMID 12665583, 16456540, 17475621, 20413580, 25303530, 9192892, 9346901, 15604093, 19144644, 16713569]; Rela [HPRD, SPIKE; PMID 16456540]; Rxra [BioGRID, Cui2007, HINT, HPRD, SPIKE, Wang; PMID 9267036, 11027271, 11851396, 9346901, 16713569]; Tbp [HPRD, SPIKE; PMID 9267036, 16713569]